Siroheme biosynthesis in Microbispora bryophytorum

Class: Porphyrin-containing compound metabolism. Proteins placed by automatic annotation (unreviewed entries).

Sub-pathway: sirohydrochlorin from precorrin-2
Step 1 of 1: precorrin-2 dehydrogenase (EC 1.3.1.76). Genes: GCM10011574_39590 (A0A8H9LHH9)
  precorrin-2 + NAD(+) = sirohydrochlorin + NADH + 2 H(+) [RHEA:15613]
